Molybdopterin biosynthesis in Usitatibacter palustris Swamp67

Genome GCF_013003985.1 (Betaproteobacteria); 12 of 12 orthologous groups present.

- ModA, ABC-type molybdate transport system, periplasmic component (COG0725): DSM104440_RS01995 (WP_171165600.1, 260 aa), DSM104440_RS02025 (WP_171160329.1, 248 aa), DSM104440_RS02860 (WP_171160506.1, 380 aa)
- ModB, ABC-type molybdate transport system, permease component (COG4149): DSM104440_RS02020 (WP_171160327.1, 229 aa)
- ModC, ABC-type molybdate transport system, ATPase component (COG4148): DSM104440_RS02015 (WP_171160325.1, 362 aa)
- MoaA, GTP 3',8-cyclase MoaA (COG2896; EC 4.1.99.22): DSM104440_RS12160 (WP_171162975.1, 361 aa)
- MoaC, Molybdenum cofactor biosynthesis enzyme MoaC (COG0315; EC 4.6.1.17): DSM104440_RS07030 (WP_171161320.1, 159 aa)
- MoaE, Molybdopterin synthase catalytic subunit MoaE (COG0314; EC 2.8.1.12): DSM104440_RS09570 (WP_171162034.1, 151 aa)
- MoaD, Molybdopterin synthase sulfur carrier subunit MoaD (COG1977; EC 2.8.1.12): DSM104440_RS09565 (WP_171162032.1, 84 aa)
- MobA, Molybdopterin-guanine dinucleotide biosynthesis protein A (COG0746; EC 2.7.7.77): DSM104440_RS12175 (WP_212758059.1, 197 aa)
- MobB, Molybdopterin-guanine dinucleotide biosynthesis adapter protein (COG1763): DSM104440_RS09560 (WP_171162030.1, 172 aa)
- ThiF, Molybdopterin biosynthesis adenylyltransferase (COG0476; EC 2.7.7.80): DSM104440_RS03590 (WP_171160640.1, 254 aa)
- MoeA, Molybdopterin Mo-transferase (COG0303; EC 2.10.1.1): DSM104440_RS12185 (WP_171162985.1, 422 aa)
- MoaB, Molybdopterin adenylyltransferase MoaB/MogA (COG0521; EC 2.7.7.75): DSM104440_RS07715 (WP_171161438.1, 197 aa)
